Carbohydrate-active enzymes of one genome, by CAZy family (locus or protein name [GenBank protein]).
Glycoside Hydrolases (GH) in 19 proteins; GlycosylTransferases (GT) in 22 proteins; Carbohydrate Esterases (CE) in 4 proteins; Carbohydrate-Binding Modules (CBM) in 5 proteins

GH3 (1): CV094_12530 [AUG13311.1]
GH23 (7): CV094_19320 [AUG14713.1]; CV094_19725 [AUG14789.1]; CV094_05905 [AUG12132.1]; CV094_05925 [AUG12135.1]; CV094_07595 [AUG12426.1]; CV094_10970 [AUG13029.1]; CV094_05035 [AUG11970.1]
GH23+CBM50+CBM50+CBM50+CBM50+CBM50+CBM50+CBM50+CBM50 (1): CV094_16165 [AUG13964.1]
GH25 (1): CV094_11015 [AUG13038.1]
GH103 (2): CV094_10050 [AUG12872.1]; CV094_04015 (MltB) [AUG11780.1]
GH108 (4): CV094_16040 [AUG14669.1]; CV094_18280 [AUG14346.1]; CV094_04980 [AUG11959.1]; CV094_16865 [AUG14088.1]
GHnc (2): CV094_05450 [AUG12046.1]; CV094_04020 [AUG11781.1]
GT2 (7): CV094_17355 (PgaC) [AUG14175.1]; CV094_03560 [AUG11697.1]; CV094_07205 [AUG12361.1]; CV094_05750 [AUG12102.1]; CV094_15200 (PgaC) [AUG13789.1]; CV094_12630 [AUG13330.1]; CV094_04910 [AUG11947.1]
GT4 (5): CV094_10350 [AUG12920.1]; CV094_07200 [AUG12360.1]; CV094_10370 [AUG12924.1]; CV094_12220 [AUG13253.1]; CV094_12540 [AUG13313.1]
GT19 (1): CV094_01230 [AUG11267.1]
GT20 (1): CV094_13980 (fragment) [AUG14651.1]
GT25 (1): CV094_07190 [AUG12358.1]
GT28 (1): CV094_09200 (MurG) [AUG12717.1]
GT30 (1): CV094_09080 [AUG12693.1]
GT51 (3): CV094_15450 (MtgA) [AUG13834.1]; CV094_08460 [AUG14594.1]; CV094_03840 (MrcB) [AUG11747.1]
GT119 (2): CV094_04010 [AUG11779.1]; CV094_11295 (FtsW) [AUG13089.1]
CE4 (2): CV094_17350 (PgaB) [AUG14174.1]; CV094_09270 [AUG12731.1]
CE4+GH153 (1): CV094_15195 (PgaB) [AUG13788.1]
CE11 (1): CV094_09170 [AUG12711.1]
CBM50 (4): CV094_14065 [AUG13583.1]; CV094_10900 [AUG13020.1]; CV094_04625 [AUG11890.1]; CV094_09340 [AUG12744.1]

Together, these records describe Acinetobacter baumannii isolate SMC_Paed_Ab_BL01.